Selenocompound metabolism - Paramixta manurensis
KEGG pathway pmak00450
Organism: Paramixta manurensis (Prokaryotes > Bacteria > Enterobacteria > Paramixta)
Projected from a reference pathway through KEGG orthologs, so not all of it need apply to this organism.
Class: Metabolism > Metabolism of other amino acids

Reactions:
* L-Selenocysteine => L-Alanine + Hydrogen selenide. L-Selenocysteine + Reduced acceptor <=> Hydrogen selenide + L-Alanine + Acceptor (R03599, EC 4.4.1.16). Catalysed by cysteine desulfurase / selenocysteine lyase: PMPD1_2086.
* Hydrogen selenide => Selenophosphoric acid. ATP + Hydrogen selenide + H2O <=> AMP + Selenophosphoric acid + Orthophosphate (R03595, EC 2.7.9.3). Catalysed by selenide, water dikinase: PMPD1_2383.
* L-Seryl-tRNA(Sec) + Selenophosphoric acid => L-Selenocysteinyl-tRNA(Sec). L-Seryl-tRNA(Sec) + Selenophosphoric acid <=> L-Selenocysteinyl-tRNA(Sec) + Orthophosphate (R08219, EC 2.9.1.1). Catalysed by L-seryl-tRNA(Ser) seleniumtransferase: PMPD1_0097, PMPD1_3868.
* Selenate => Adenylyl selenate. ATP + Selenate <=> Diphosphate + Adenylyl selenate (R04929, EC 2.7.7.4). Catalysed by sulfate adenylyltransferase subunit 1: PMPD1_3513; sulfate adenylyltransferase subunit 2: PMPD1_3514.
* L-Selenocysteine => L-Selenocystathionine. O-Phosphorylhomoserine + L-Selenocysteine <=> L-Selenocystathionine + Orthophosphate (R04944, EC 2.5.1.48). Catalysed by cystathionine gamma-synthase: PMPD1_4102.
* L-Selenocystathionine => Selenohomocysteine. L-Selenocystathionine + H2O <=> Selenohomocysteine + Ammonia + Pyruvate (R04941, EC 4.4.1.13). Catalysed by cysteine-S-conjugate beta-lyase: PMPD1_3781; cysteine-S-conjugate beta-lyase: PMPD1_2143, PMPD1_2563.
* Selenohomocysteine => L-Selenomethionine. Selenohomocysteine + 5-Methyltetrahydropteroyltri-L-glutamate <=> L-Selenomethionine + Tetrahydropteroyltri-L-glutamate (R09365, EC 2.1.1.13, 2.1.1.14). Catalysed by 5-methyltetrahydrofolate--homocysteine methyltransferase: PMPD1_4046; 5-methyltetrahydropteroyltriglutamate--homocysteine methyltransferase: PMPD1_3757, PMPD1_4229.
* L-Selenomethionine => Methaneselenol. L-Selenomethionine + H2O <=> Methaneselenol + Ammonia + 2-Oxobutanoate (R04770, EC 4.4.1.11). Catalysed by methionine-gamma-lyase: PMPD1_0912.
* L-Selenomethionine => Selenomethionyl-tRNA(Met). ATP + L-Selenomethionine + tRNA(Met) <=> AMP + Diphosphate + Selenomethionyl-tRNA(Met) (R04773, EC 6.1.1.10). Catalysed by methionyl-tRNA synthetase: PMPD1_2891.
* L-Selenocysteine => L-Selenocystathionine. O-Succinyl-L-homoserine + L-Selenocysteine <=> L-Selenocystathionine + Succinate (R04946, EC 2.5.1.48). Catalysed by cystathionine gamma-synthase: PMPD1_4102.
* Selenite => Hydrogen selenide. Hydrogen selenide + 3 NADP+ + 3 H2O <=> Selenite + 3 NADPH + 5 H+ (R03596, EC 1.8.1.9). Catalysed by thioredoxin reductase (NADPH): PMPD1_1642.
* Methylselenic acid => Methaneselenol. 2 NADPH + 2 H+ + Methylselenic acid <=> 2 NADP+ + 2 H2O + Methaneselenol (R09372, EC 1.8.1.9). Catalysed by thioredoxin reductase (NADPH): PMPD1_1642.
